Malonyl-CoA biosynthesis in Acinetobacter dispersus

Class: Lipid metabolism. Proteins placed by automatic annotation (unreviewed entries).

Sub-pathway: malonyl-CoA from acetyl-CoA
Step 1 of 1: biotin carboxylase (EC 6.3.4.14). Genes: F904_02266 (N9L7L8)
  N(6)-biotinyl-L-lysyl-[protein] + hydrogencarbonate + ATP = N(6)-carboxybiotinyl-L-lysyl-[protein] + ADP + phosphate + H(+) [RHEA:13501]
Step 1 of 1: acetyl-CoA carboxytransferase (EC 2.1.3.15). Genes: accD (F904_03790, N9MGZ4), accA (F904_00552, N9ST15)
  N(6)-carboxybiotinyl-L-lysyl-[protein] + acetyl-CoA = N(6)-biotinyl-L-lysyl-[protein] + malonyl-CoA [RHEA:54728]
